MapMan bin: Amino acid metabolism > biosynthesis > shikimate family > tryptophan > anthranilate synthase heterodimer > subunit alpha
Species: Davidia involucrata
Database: MapMan bin assignment (PLAZA 5.0)
Identifier: 4.1.5.3.1.1
Parent bin: Amino acid metabolism > biosynthesis > shikimate family > tryptophan > anthranilate synthase heterodimer

Genes assigned to this bin (3):
- Dinv28629
- Dinv17975
- Dinv34406
